Biosynthesis of various plant secondary metabolites - Cryptococcus deuterogattii
KEGG pathway cdeu00999
Organism: Cryptococcus deuterogattii (Eukaryotes > Fungi > Basidiomycetes > Tremellomycetes)
Projected from a reference pathway through KEGG orthologs, so not all of it need apply to this organism.
Class: Metabolism > Biosynthesis of other secondary metabolites

Reactions:
- L-Methionine => S-Adenosyl-L-methionine. Orthophosphate + Diphosphate + S-Adenosyl-L-methionine <=> ATP + L-Methionine + H2O (R00177, EC 2.5.1.6). Catalysed by S-adenosylmethionine synthetase: CNBG_0128, CNBG_1488.
- cis-beta-D-Glucosyl-2-hydroxycinnamate => cis-2-Hydroxycinnamate. cis-beta-D-Glucosyl-2-hydroxycinnamate + H2O <=> cis-2-Hydroxycinnamate + D-Glucose (R04998, EC 3.2.1.21). Catalysed by beta-glucosidase: CNBG_3720; beta-glucosidase: CNBG_1084, CNBG_2518, CNBG_3285, CNBG_3726, CNBG_5169, CNBG_9473.
- 3-Dehydroshikimate => 3,5-Dehydroshikimate. 3-Dehydroshikimate + NADP+ <=> 3,5-Dehydroshikimate + NADPH + H+ (R12885, EC 1.1.1.25). Catalysed by pentafunctional AROM polypeptide: CNBG_0103.
